L-lysine degradation via saccharopine pathway in Sphingobacterium haloxyli

Class: Amino-acid degradation. Proteins placed by automatic annotation (unreviewed entries).

Sub-pathway: glutaryl-CoA from L-lysine
Step 6 of 6: dihydrolipoyllysine-residue succinyltransferase (EC 2.3.1.61). Genes: C5745_04170 (A0A2S9J6M9)
  N(6)-[(R)-dihydrolipoyl]-L-lysyl-[protein] + succinyl-CoA = N(6)-[(R)-S(8)-succinyldihydrolipoyl]-L-lysyl-[protein] + CoA [RHEA:15213]
